A KEGG organism pathway
Organism: Poriferisphaera corsica (Prokaryotes > Bacteria > Planctomycetota > Poriferisphaera)
Genes are placed on KEGG's reference pathway by orthology. The organism may not use every step.

Reaction sequence 1 (genes listed for only part of it):
1. Pyruvate => (R)-2-Methylmalate. Reaction R07399. No gene is listed for this step.
2. (R)-2-Methylmalate <=> 2-Methylmaleate. (R)-2-Methylmalate <=> 2-Methylmaleate + H2O (R03896, EC 4.2.1.35). Catalysed by 3-isopropylmalate/(R)-2-methylmalate dehydratase large subunit: dmdA (KS4_33940); 3-isopropylmalate/(R)-2-methylmalate dehydratase small subunit: dmdB (KS4_09560).
3. 2-Methylmaleate <=> D-erythro-3-Methylmalate. 2-Methylmaleate + H2O <=> D-erythro-3-Methylmalate (R03898, EC 4.2.1.35). Catalysed by 3-isopropylmalate/(R)-2-methylmalate dehydratase large subunit: dmdA; 3-isopropylmalate/(R)-2-methylmalate dehydratase small subunit: dmdB.
4. D-erythro-3-Methylmalate <=> 2-Oxobutanoate. 2-Oxobutanoate + CO2 + NADH + H+ <=> D-erythro-3-Methylmalate + NAD+ (R00994, EC 1.1.1.85). Catalysed by 3-isopropylmalate dehydrogenase: leuB (KS4_36750).

Further reactions:
* Pyruvate => (S)-2-Acetolactate. (S)-2-Acetolactate + CO2 <=> 2 Pyruvate (R00226, EC 2.2.1.6). Catalysed by acetolactate synthase I/II/III large subunit: ilvB (KS4_06290); acetolactate synthase I/III small subunit: ilvH (KS4_24530).
* (S)-2-Acetolactate => (R)-Acetoin. (S)-2-Acetolactate <=> (R)-Acetoin + CO2 (R02948, EC 4.1.1.5). Catalysed by acetolactate decarboxylase: aldB_1 (KS4_36180), aldB_2 (KS4_36230).
* Itaconate <=> Itaconyl-CoA. ATP + Itaconate + CoA <=> ADP + Orthophosphate + Itaconyl-CoA (R02404, EC 6.2.1.5). Catalysed by succinyl-CoA synthetase alpha subunit: sucD_1 (KS4_15180); succinyl-CoA synthetase beta subunit: sucC (KS4_17760).

Name of this pathway: C5-Branched dibasic acid metabolism - Poriferisphaera corsica
KEGG pathway pcor00660
Class: Metabolism > Carbohydrate metabolism
